Urea degradation in Planktothrix agardhii NIVA-CYA 126/8

Class: Nitrogen metabolism. Proteins placed by automatic annotation (unreviewed entries).

Sub-pathway: CO(2) and NH(3) from urea (urease route)
Step 1 of 1: urease (EC 3.5.1.5). Genes: ureC (A19Y_3584, A0A073CJ97), ureA (A19Y_4287, A0A073CLF0), ureB (A19Y_3585, A0A073CWJ2)
  urea + 2 H2O + H(+) = hydrogencarbonate + 2 NH4(+) [RHEA:20557]
